# Protein translocation > chloroplast > outer envelope TOC translocation system > translocation channel (Toc75-III)

Organism: Glycine max
Source: MapMan bin assignment (PLAZA 5.0)

Genes assigned to this bin (2):
- LOC100794483 (protein TOC75-3, chloroplastic)
- LOC100776079 (protein TOC75-3, chloroplastic)

Identifier: 23.1.2.1
Parent bin: Protein translocation > chloroplast > outer envelope TOC translocation system
